# Enzyme classification > EC_4 lyases > EC_4.1 carbon-carbon lyase

Organism: Saccharum spontaneum
Source: MapMan bin assignment (PLAZA 5.0)

Genes assigned to this bin (14):
Sspon.01G0041850-1B, Sspon.04G0012300-1A, Sspon.02G0000480-1A, Sspon.03G0029670-1B, Sspon.03G0021200-4D, Sspon.03G0018970-2C, Sspon.03G0042680-1C, Sspon.03G0018970-3D, Sspon.03G0021200-3C, Sspon.01G0052330-2D, Sspon.03G0042680-2D, Sspon.01G0052330-1T, Sspon.03G0015920-1A, Sspon.03G0015920-2B

Identifier: 50.4.1
Parent bin: Enzyme classification > EC_4 lyases
